1-deoxy-D-xylulose 5-phosphate biosynthesis in Desulfoprunum benzoelyticum

Class: Metabolic intermediate biosynthesis. Proteins placed by automatic annotation (unreviewed entries).

Sub-pathway: 1-deoxy-D-xylulose 5-phosphate from D-glyceraldehyde 3-phosphate and pyruvate
Step 1 of 1: 1-deoxy-D-xylulose-5-phosphate synthase (EC 2.2.1.7). Genes: dxs (HNQ81_001477, A0A840USN8)
  D-glyceraldehyde 3-phosphate + pyruvate + H(+) = 1-deoxy-D-xylulose 5-phosphate + CO2 [RHEA:12605]
